Hypericibacter-adhaerens (paromita98/RECONSTRUCTION-OF-GENOME-SCALE-METABOLIC-MODEL): hydrogen production VI
Organism: Hypericibacter adhaerens
7 reactions and 1 gene.

1. carbon monoxide dehydrogenase/acetyl-CoA synthase (CODH/ACS) (rxn15962_c0), EC 1.2.7.4
   H+ + Acetyl-CoA + H4MPT => CoA + CO + 5-Methyl-H4MPT  (cytosol) Closed in the default model.

2. carbon-monoxide,water:ferredoxin oxidoreductase (rxn07189_c0), EC 1.2.7.4
   H2O + 2 Oxidizedferredoxin + CO <=> 3 H+ + CO2 + 2 Reducedferredoxin  (cytosol)
   KEGG R07157; MetaNetX MNXR110856

3. hydrogen:ferredoxin oxidoreductase (rxn05759_c0), EC 1.12.7.2
   2 H+ + 2 Reducedferredoxin => 2 Oxidizedferredoxin + H2  (cytosol)
   Genes: NZ_CP042582_1_2612794_2611769
   KEGG R00019; MetaNetX MNXR100757

4. ferredoxin hydrogenase (chemiosmosis) (rxn90057_c0), EC 1.12.7.2
   4 H+ [cytosol] + 2 Reducedferredoxin [cytosol] <=> 2 Oxidizedferredoxin [cytosol] + 2 H+ [extracellular space] + H2 [cytosol]
   Genes: NZ_CP042582_1_2612794_2611769

5. hydrogenase (ubiquinone-8: 2 protons) (periplasm) (rxn08734_c0), EC 1.12.7.2
   2 H+ [cytosol] + H2 [cytosol] + Ubiquinone-8 [cytosol] => 2 H+ [extracellular space] + Ubiquinol-8 [cytosol]
   Genes: NZ_CP042582_1_2612794_2611769

6. Hydrogenase (menaquinone8: 2 protons) (periplasm) (rxn08735_c0), EC 1.12.7.2
   2 H+ [cytosol] + H2 [cytosol] + Menaquinone 8 [cytosol] => 2 H+ [extracellular space] + Menaquinol 8 [cytosol]
   Genes: NZ_CP042582_1_2612794_2611769

7. Hydrogenase (Demethylmenaquinone-8: 2 protons) (periplasm) (rxn08736_c0), EC 1.12.7.2
   2 H+ [cytosol] + H2 [cytosol] + 2-Demethylmenaquinone 8 [cytosol] => 2 H+ [extracellular space] + 2-Demethylmenaquinol 8 [cytosol]
   Genes: NZ_CP042582_1_2612794_2611769